Pathway: Methane metabolism - Spirosoma pollinicola
KEGG pathway spir00680
Organism: Spirosoma pollinicola (Prokaryotes > Bacteria > Bacteroidota > Spirosoma)
Projected from a reference pathway through KEGG orthologs, so not all of it need apply to this organism.
Class: Metabolism > Energy metabolism

Coenzyme M biosynthesis (module M00358, partly present):
Step 1: Phosphoenolpyruvate => (2R)-O-Phospho-3-sulfolactate. (2R)-O-Phospho-3-sulfolactate <=> Sulfite + Phosphoenolpyruvate (R07476, EC 4.4.1.19). Catalysed by phosphosulfolactate synthase: CWM47_32745.
Step 2: (2R)-O-Phospho-3-sulfolactate => (2R)-3-Sulfolactate. (2R)-O-Phospho-3-sulfolactate + H2O <=> (2R)-3-Sulfolactate + Orthophosphate (R05789, EC 3.1.3.71). Catalysed by 2-phosphosulfolactate phosphatase: CWM47_05175.
Step 3: (2R)-3-Sulfolactate => 3-Sulfopyruvate. (2R)-3-Sulfolactate + NAD+ <=> 3-Sulfopyruvate + NADH + H+ (R07136, EC 1.1.1.37). Catalysed by malate dehydrogenase: mdh (CWM47_04785).
Step 4: 3-Sulfopyruvate => Sulfoacetaldehyde. Reaction R05774. No gene is listed for this step.
Step 5: Sulfoacetaldehyde => Coenzyme M. Reaction R09153. No gene is listed for this step.

Serine biosynthesis, glycerate-3P => serine (module M00020, partly present):
Step 1: 3-Phospho-D-glycerate => 3-Phosphonooxypyruvate. 3-Phospho-D-glycerate + NAD+ <=> 3-Phosphonooxypyruvate + NADH + H+ (R01513, EC 1.1.1.95). Catalysed by D-3-phosphoglycerate dehydrogenase / 2-oxoglutarate reductase: CWM47_12530, CWM47_29960.
Step 2: 3-Phosphonooxypyruvate => O-Phospho-L-serine. O-Phospho-L-serine + 2-Oxoglutarate <=> 3-Phosphonooxypyruvate + L-Glutamate (R04173, EC 2.6.1.52). Catalysed by phosphoserine aminotransferase: CWM47_07530, CWM47_29965.
Step 3: O-Phospho-L-serine => L-Serine. Reaction R00582. No gene is listed for this step.

Formaldehyde assimilation, xylulose monophosphate pathway (module M00344, partly present):
Step 1: Formaldehyde => Glycerone. Reaction R01440. No gene is listed for this step.
Step 2: Glycerone => Glycerone phosphate. Reaction R01011. No gene is listed for this step.
Step 3: Glycerone phosphate <=> D-Fructose 1,6-bisphosphate. D-Fructose 1,6-bisphosphate <=> Glycerone phosphate + D-Glyceraldehyde 3-phosphate (R01068, EC 4.1.2.13). Catalysed by fructose-bisphosphate aldolase, class II: CWM47_13240.
Step 4: D-Fructose 1,6-bisphosphate => D-Fructose 6-phosphate. D-Fructose 1,6-bisphosphate + H2O <=> D-Fructose 6-phosphate + Orthophosphate (R00762, EC 3.1.3.11). Catalysed by fructose-1,6-bisphosphatase I: CWM47_06780.

Further reactions:
* Glycine => L-Serine. 5,10-Methylenetetrahydrofolate + Glycine + H2O <=> Tetrahydrofolate + L-Serine (R00945, EC 2.1.2.1). Catalysed by glycine hydroxymethyltransferase: glyA (CWM47_26195).
* Hydroxypyruvate => D-Glycerate. D-Glycerate + NAD+ <=> Hydroxypyruvate + NADH + H+ (R01388, EC 1.1.1.29). Catalysed by glycerate dehydrogenase: CWM47_23740.
* 2-Phospho-D-glycerate <=> Phosphoenolpyruvate. 2-Phospho-D-glycerate <=> Phosphoenolpyruvate + H2O (R00658, EC 4.2.1.11). Catalysed by enolase 1/2/3: CWM47_11780.
* Oxaloacetate => (S)-Malate. (S)-Malate + NAD+ <=> Oxaloacetate + NADH + H+ (R00342, EC 1.1.1.37). Catalysed by malate dehydrogenase: mdh.
* Acetate <=> Acetyl phosphate. ATP + Acetate <=> ADP + Acetyl phosphate (R00315, EC 2.7.2.1). Catalysed by acetate kinase: CWM47_22005.
* Acetate <=> Acetyl-CoA. ATP + Acetate + CoA <=> AMP + Diphosphate + Acetyl-CoA (R00235, EC 6.2.1.1). Catalysed by acetyl-CoA synthetase: acs (CWM47_25875).
* D-Fructose 6-phosphate => D-Fructose 1,6-bisphosphate. ATP + D-Fructose 6-phosphate <=> ADP + D-Fructose 1,6-bisphosphate (R00756, EC 2.7.1.11). Catalysed by 6-phosphofructokinase 1: pfkA (CWM47_05725).
* L-Serine => 5,10-Methylenetetrahydromethanopterin. L-Serine + 5,6,7,8-Tetrahydromethanopterin <=> 5,10-Methylenetetrahydromethanopterin + Glycine + H2O (R09099, EC 2.1.2.1). Catalysed by glycine hydroxymethyltransferase: glyA.
* 2-Phospho-D-glycerate <=> 3-Phospho-D-glycerate (R01518, EC 5.4.2.11, 5.4.2.12). Catalysed by 2,3-bisphosphoglycerate-dependent phosphoglycerate mutase: CWM47_11930; 2,3-bisphosphoglycerate-independent phosphoglycerate mutase: CWM47_11795.
* Formaldehyde => Formate. Formaldehyde + NAD+ + H2O <=> Formate + NADH + H+ (R00604, EC 1.2.1.46). Catalysed by glutathione-independent formaldehyde dehydrogenase: fdhA (CWM47_17080).
